FAD biosynthesis in Bradyrhizobium cajani

Class: Cofactor biosynthesis. Proteins placed by automatic annotation (unreviewed entries).

Sub-pathway: FAD from FMN
Step 1 of 1: FAD synthase (EC 2.7.7.2); riboflavin kinase (EC 2.7.1.26). Genes: GPL20_05560 (A0A844T2R2)
  FMN + ATP + H(+) = FAD + diphosphate [RHEA:17237]
  riboflavin + ATP = FMN + ADP + H(+) [RHEA:14357]
